Type V secretion system in Pontivivens ytuae MT2928

Genome GCF_015679265.1 (Alphaproteobacteria); 1 of 4 orthologous groups present.

- TamB, Autotransporter translocation and assembly protein TamB (COG2911): I0K15_RS10910 (WP_196101550.1, 1735 aa)
Not found in this genome: FhaC (COG2831), Hia (COG5295), EstA (COG5571)
